Organism: Rattus norvegicus (translated from human by orthology)

Regulation collected from pathway and interaction resources:
- Phosphorylation at Thr148 by Mapk14 [SIGNOR; PMID 12225289]

Target: Jdp2
Identifier: Q78E65
Protein name: Jun dimerization protein 2